S-adenosylmethioninamine biosynthesis in Ephemerocybe angulata

Class: Amine and polyamine biosynthesis. Proteins placed by automatic annotation (unreviewed entries).

Other members. Genes: D9611_000158 (A0A8H5BN35), DFP72DRAFT_805540 (A0A8H6I6V8)
